Protein biosynthesis > organelle translation machineries > plastidial ribosome > small subunit proteome > psRPS12 component
Galdieria sulphuraria, MapMan bin assignment (Mercator4 X4, Ensembl Plants 39)

Identifier: 17.6.2.2.12
Parent bin: Protein biosynthesis > organelle translation machineries > plastidial ribosome > small subunit proteome

Genes assigned to this bin (1):
- Gasu_40310
